# Nucleotide metabolism > purines > catabolism > NSH1-NSH2 nucleoside hydrolase heterodimer > component NSH1

Organism: Utricularia gibba
Source: MapMan bin assignment (PLAZA 5.0)

Genes assigned to this bin (1):
- unitig_8.g4171

Identifier: 6.1.5.3.1
Parent bin: Nucleotide metabolism > purines > catabolism > NSH1-NSH2 nucleoside hydrolase heterodimer
